LPS lipid A biosynthesis in Geobacter argillaceus

Class: Bacterial outer membrane biogenesis. Proteins placed by automatic annotation (unreviewed entries).

Member: glucosamine-1-phosphate N-acetyltransferase (EC 2.3.1.157); UDP-N-acetylglucosamine diphosphorylase (EC 2.7.7.23). Genes: glmU (JN12_00095, A0A562WSZ3)
  alpha-D-glucosamine 1-phosphate + acetyl-CoA = N-acetyl-alpha-D-glucosamine 1-phosphate + CoA + H(+) [RHEA:13725]
  N-acetyl-alpha-D-glucosamine 1-phosphate + UTP + H(+) = UDP-N-acetyl-alpha-D-glucosamine + diphosphate [RHEA:13509]
Member: UDP-3-O-(3-hydroxymyristoyl)glucosamine N-acyltransferase (EC 2.3.1.191). Genes: lpxD (JN12_02177, A0A562VM39), lpxD (JN12_01966, A0A562VN00)
  a UDP-3-O-[(3R)-3-hydroxyacyl]-alpha-D-glucosamine + a (3R)-hydroxyacyl-[ACP] = a UDP-2-N,3-O-bis[(3R)-3-hydroxyacyl]-alpha-D-glucosamine + holo-[ACP] + H(+) [RHEA:53836]
Member: lipid-A-disaccharide synthase (EC 2.4.1.182). Genes: lpxB (JN12_01969, A0A562VN11)
  a lipid X + a UDP-2-N,3-O-bis[(3R)-3-hydroxyacyl]-alpha-D-glucosamine = a lipid A disaccharide + UDP + H(+) [RHEA:67828]
